Organism: Panicum hallii
Source: MapMan bin assignment (PLAZA 5.0)

Genes assigned to this bin (2):
- Pahal.2G410700
- Pahal.2G489000

MapMan bin: Chromatin organisation > post-translational histone modification > PRC1 bifunctional histone ubiquitination and methylation reader complex > associated factors > regulatory protein (VAL)
Identifier: 12.3.6.2.3
Parent bin: Chromatin organisation > post-translational histone modification > PRC1 bifunctional histone ubiquitination and methylation reader complex > associated factors
